# Citrate cycle (TCA cycle) - Delphinapterus leucas (beluga whale)
KEGG pathway dle00020
Organism: Delphinapterus leucas (beluga whale) (Eukaryotes > Animals > Mammals > Artiodactyla)
Genes are placed on KEGG's reference pathway by orthology. The organism may not use every step.
Class: Metabolism > Carbohydrate metabolism

[Citrate cycle (TCA cycle, Krebs cycle) (module M00009, complete in this genome)]
Step 1: Acetyl-CoA + Oxaloacetate <=> Citrate. Citrate + CoA <=> Acetyl-CoA + H2O + Oxaloacetate (R00351, EC 2.3.3.1). Catalysed by citrate synthase: CS (111173872).
Step 2: Citrate <=> Isocitrate. Citrate <=> cis-Aconitate + H2O (R01325, EC 4.2.1.3). Catalysed by aconitate hydratase: ACO1 (111163192), ACO2 (111186333). Then: Isocitrate <=> cis-Aconitate + H2O (R01900, EC 4.2.1.3). Catalysed by aconitate hydratase: ACO1, ACO2. Alternatively: Citrate <=> Isocitrate (R01324, EC 4.2.1.3). Catalysed by aconitate hydratase: ACO1, ACO2.
Step 3: Isocitrate => 2-Oxoglutarate. Isocitrate + NADP+ <=> Oxalosuccinate + NADPH + H+ (R01899, EC 1.1.1.42). Catalysed by isocitrate dehydrogenase: IDH2 (111169637), IDH1 (111171779). Then: Oxalosuccinate <=> 2-Oxoglutarate + CO2 (R00268, EC 1.1.1.42). Catalysed by isocitrate dehydrogenase: IDH2, IDH1. Alternatively: Isocitrate + NADP+ <=> 2-Oxoglutarate + CO2 + NADPH + H+ (R00267, EC 1.1.1.42). Catalysed by isocitrate dehydrogenase: IDH2, IDH1. Alternatively: Isocitrate + NAD+ <=> 2-Oxoglutarate + CO2 + NADH + H+ (R00709, EC 1.1.1.41). Catalysed by isocitrate dehydrogenase (NAD+): IDH3G (111170582), IDH3A (111177876), 111179728, IDH3B (111184371).
Step 4: 2-Oxoglutarate + Enzyme N6-(lipoyl)lysine => [Dihydrolipoyllysine-residue succinyltransferase] S-succinyldihydrolipoyllysine. 2-Oxoglutarate + Thiamin diphosphate <=> 3-Carboxy-1-hydroxypropyl-ThPP + CO2 (R00621, EC 1.2.4.2). Catalysed by 2-oxoglutarate dehydrogenase E1 component: OGDHL (111169896), OGDH (111184522). Then: 3-Carboxy-1-hydroxypropyl-ThPP + Enzyme N6-(lipoyl)lysine <=> [Dihydrolipoyllysine-residue succinyltransferase] S-succinyldihydrolipoyllysine + Thiamin diphosphate (R03316, EC 1.2.4.2). Catalysed by 2-oxoglutarate dehydrogenase E1 component: OGDHL, OGDH. Alternatively: 2-Oxoglutarate + Enzyme N6-(lipoyl)lysine <=> [Dihydrolipoyllysine-residue succinyltransferase] S-succinyldihydrolipoyllysine + CO2 (R01700, EC 1.2.4.2). Catalysed by 2-oxoglutarate dehydrogenase E1 component: OGDHL, OGDH.
Step 5: [Dihydrolipoyllysine-residue succinyltransferase] S-succinyldihydrolipoyllysine <=> Succinyl-CoA + Enzyme N6-(dihydrolipoyl)lysine. Succinyl-CoA + Enzyme N6-(dihydrolipoyl)lysine <=> CoA + [Dihydrolipoyllysine-residue succinyltransferase] S-succinyldihydrolipoyllysine (R02570, EC 2.3.1.61). Catalysed by 2-oxoglutarate dehydrogenase E2 component (dihydrolipoamide succinyltransferase): DLST (111176248).
Step 6: Enzyme N6-(dihydrolipoyl)lysine <=> Enzyme N6-(lipoyl)lysine. Enzyme N6-(dihydrolipoyl)lysine + NAD+ <=> Enzyme N6-(lipoyl)lysine + NADH + H+ (R07618, EC 1.8.1.4). Catalysed by dihydrolipoyl dehydrogenase: DLD (111184473).
Step 7: Succinyl-CoA <=> Succinate. GTP + Succinate + CoA <=> GDP + Orthophosphate + Succinyl-CoA (R00432, EC 6.2.1.4). Catalysed by succinyl-CoA synthetase alpha subunit: SUCLG1 (111165416); succinyl-CoA synthetase beta subunit: SUCLG2 (111174207), SUCLA2 (111175326). Alternatively: ITP + Succinate + CoA <=> IDP + Orthophosphate + Succinyl-CoA (R00727, EC 6.2.1.4). Catalysed by succinyl-CoA synthetase alpha subunit: SUCLG1; succinyl-CoA synthetase beta subunit: SUCLG2, SUCLA2.
Step 8: Succinate <=> Fumarate. Quinone + Succinate <=> Hydroquinone + Fumarate (R02164, EC 1.3.5.1). Catalysed by succinate dehydrogenase (ubiquinone) flavoprotein subunit: SDHA (111178524); succinate dehydrogenase (ubiquinone) iron-sulfur subunit: SDHB (111187104); succinate dehydrogenase (ubiquinone) cytochrome b560 subunit: SDHC (111166971); succinate dehydrogenase (ubiquinone) membrane anchor subunit: SDHD (111166859), 111173600.
Step 9: Fumarate <=> (S)-Malate. (S)-Malate <=> Fumarate + H2O (R01082, EC 4.2.1.2). Catalysed by fumarate hydratase, class II: FH (111177564).
Step 10: (S)-Malate <=> Oxaloacetate. (S)-Malate + NAD+ <=> Oxaloacetate + NADH + H+ (R00342, EC 1.1.1.37). Catalysed by malate dehydrogenase: MDH1 (111186590); malate dehydrogenase: MDH2 (111182024).

[Pyruvate oxidation, pyruvate => acetyl-CoA (module M00307, complete in this genome)]
Step 1: Pyruvate + Thiamin diphosphate => 2-(alpha-Hydroxyethyl)thiamine diphosphate. Pyruvate + Thiamin diphosphate <=> 2-(alpha-Hydroxyethyl)thiamine diphosphate + CO2 (R00014, EC 1.2.4.1). Catalysed by pyruvate dehydrogenase E1 component subunit alpha: PDHA1 (111170374), PDHA2 (111178977); pyruvate dehydrogenase E1 component subunit beta: PDHB (111174242).
Step 2: 2-(alpha-Hydroxyethyl)thiamine diphosphate + Enzyme N6-(lipoyl)lysine <=> [Dihydrolipoyllysine-residue acetyltransferase] S-acetyldihydrolipoyllysine + Thiamin diphosphate (R03270, EC 1.2.4.1). Catalysed by pyruvate dehydrogenase E1 component subunit alpha: PDHA1, PDHA2; pyruvate dehydrogenase E1 component subunit beta: PDHB.
Step 3: [Dihydrolipoyllysine-residue acetyltransferase] S-acetyldihydrolipoyllysine <=> Acetyl-CoA + Enzyme N6-(dihydrolipoyl)lysine. Acetyl-CoA + Enzyme N6-(dihydrolipoyl)lysine <=> CoA + [Dihydrolipoyllysine-residue acetyltransferase] S-acetyldihydrolipoyllysine (R02569, EC 2.3.1.12). Catalysed by pyruvate dehydrogenase E2 component (dihydrolipoyllysine-residue acetyltransferase): DLAT (111166856).
Alternative to steps 1-3: Pyruvate => Acetyl-CoA. Pyruvate + CoA + NAD+ <=> Acetyl-CoA + CO2 + NADH + H+ (R00209, EC 1.2.1.104). Catalysed by pyruvate dehydrogenase E1 component subunit alpha: PDHA1, PDHA2; pyruvate dehydrogenase E1 component subunit beta: PDHB; dihydrolipoyl dehydrogenase: DLD; pyruvate dehydrogenase E2 component (dihydrolipoyllysine-residue acetyltransferase): DLAT.
Step 4: Enzyme N6-(dihydrolipoyl)lysine <=> Enzyme N6-(lipoyl)lysine. Reaction R07618 (DLD), as in step 6 of module M00009.

[Further reactions]
Acetyl-CoA + Oxaloacetate <=> Citrate. ATP + Citrate + CoA <=> ADP + Orthophosphate + Acetyl-CoA + Oxaloacetate (R00352, EC 2.3.3.8). Catalysed by ATP citrate (pro-S)-lyase: ACLY (111166237).
Oxaloacetate => Phosphoenolpyruvate. GTP + Oxaloacetate <=> GDP + Phosphoenolpyruvate + CO2 (R00431, EC 4.1.1.32). Catalysed by phosphoenolpyruvate carboxykinase (GTP): PCK2 (111164167), PCK1 (111186712).
Oxaloacetate => Phosphoenolpyruvate. ITP + Oxaloacetate <=> IDP + Phosphoenolpyruvate + CO2 (R00726, EC 4.1.1.32). Catalysed by phosphoenolpyruvate carboxykinase (GTP): PCK2, PCK1.
Pyruvate => Oxaloacetate. ATP + Pyruvate + HCO3- <=> ADP + Orthophosphate + Oxaloacetate (R00344, EC 6.4.1.1). Catalysed by pyruvate carboxylase: PC (111183694).

[Modules complete in this genome]
Citrate cycle, first carbon oxidation, oxaloacetate => 2-oxoglutarate (M00010)
Citrate cycle, second carbon oxidation, 2-oxoglutarate => oxaloacetate (M00011)
Gluconeogenesis, oxaloacetate => fructose-6P (M00003)
Citrate cycle (TCA cycle, Krebs cycle) (M00009)
Pyruvate oxidation, pyruvate => acetyl-CoA (M00307)
